Translation factors in Aurantibacillus circumpalustris Swamp196

Genome GCF_029625215.1 (Bacteroidota); 12 of 21 orthologous groups present.

- SUI1, Translation initiation factor 1 (eIF-1/SUI1) (COG0023): P2086_RS03040 (WP_317898960.1, 113 aa)
- TufA, Translation elongation factor EF-Tu, a GTPase (COG0050): P2086_RS11095 (WP_317896814.1, 395 aa)
- Pth, Peptidyl-tRNA hydrolase (COG0193; EC 3.1.1.29): P2086_RS02650 (WP_317898884.1, 188 aa)
- PrfA, Protein chain release factor RF1 (COG0216): P2086_RS14890 (WP_317897544.1, 356 aa)
- Efp, Translation elongation factor P (EF-P)/translation initiation factor 5A (eIF-5A) (COG0231): P2086_RS12540 (WP_317897086.1, 183 aa), P2086_RS14955 (WP_317897556.1, 187 aa)
- Tsf, Translation elongation factor EF-Ts (COG0264): P2086_RS18050 (WP_317898165.1, 274 aa)
- InfC, Translation initiation factor IF-3 (COG0290): P2086_RS18250 (WP_317900273.1, 199 aa)
- InfA, Translation initiation factor IF-1 (COG0361): P2086_RS11780 (WP_317896942.1, 72 aa)
- FusA, Translation elongation factor EF-G, a GTPase (COG0480): P2086_RS11665 (WP_317896921.1, 703 aa)
- InfB, Translation initiation factor IF-2, a GTPase (COG0532): P2086_RS03465 (WP_317899043.1, 950 aa)
- PrfB, Protein chain release factor PrfB (COG1186): P2086_RS05920 (WP_317899521.1, 366 aa), P2086_RS13495 (WP_317897269.1, 138 aa)
- PrfC, Peptide chain release factor RF-3 (COG4108): P2086_RS02140 (WP_317898785.1, 526 aa)
Not found in this genome: SUI2 (COG1093), GCD2 (COG1184), eRF1 (COG1503), GCD7 (COG1601), TIF6 (COG1976), EFB1 (COG2092), SelB (COG3276), TEF1 (COG5256), GCD11 (COG5257)
